Carbohydrate metabolism > oligosaccharide metabolism > galactinol-sucrose galactosyltransferase
Amborella trichopoda, MapMan bin assignment (PLAZA 5.0)

Identifier: 3.4.5
Parent bin: Carbohydrate metabolism > oligosaccharide metabolism

Genes assigned to this bin (2):
- ATR0751G114
- ATR0800G044
